Organism: Lonicera japonica
Source: MapMan bin assignment (PLAZA 5.0)

Genes assigned to this bin (2):
- Lj2C25T7
- Lj3A934G30

MapMan bin: Protein modification > phosphorylation > AGC protein kinase superfamily > protein kinase (PDK)
Identifier: 18.4.6.2
Parent bin: Protein modification > phosphorylation > AGC protein kinase superfamily
